One subsystem of Path2Models BMID000000140710, a genome-scale metabolic model of Shigella boydii serotype 18 (strain CDC 3083-94 / BS512): 2 reactions and 3 genes.
The model assigns no subsystems; reactions are grouped by the KEGG pathway of their KEGG reaction, so a group may be only a fragment of its pathway. Arrows are two-way because the pipeline did not curate directions.

reaction | equation | compartment | EC | gene rule | PMID
acetaldehyde:NAD+ oxidoreductase (CoA-acetylating) | H(+) + NADH(2-) + acetyl-CoA(4-) <-> CoA + acetaldehyde + NAD(+) | intracellular | 1.2.1.10 | SbBS512_E1406 or SbBS512_E2821 or MetaCyc_GI0O_4004_MONOMER | -
4-Oxalocrotonate carboxy-lyase | H(+) + (3E)-2-oxohex-3-enedioate <-> CO(2) + 2-Hydroxy-2,4-pentadienoate | intracellular | 4.1.1.77 | - | -

Subsystem: Dioxin degradation